Lipid metabolism > phytosterol biosynthesis > phytosterol homeostasis
Physcomitrium patens, MapMan bin assignment (PLAZA 5.0)

Identifier: 5.5.5
Parent bin: Lipid metabolism > phytosterol biosynthesis
Child terms with annotated genes: Lipid metabolism > phytosterol biosynthesis > phytosterol homeostasis > regulatory protein (HISE1) (1)

Lipid metabolism > phytosterol biosynthesis > phytosterol homeostasis > regulatory protein (HISE1) (1):
- LOC112279488 (membralin-like protein At1g60995)
